Organism: Hesseltinella vesiculosa. Proteins placed by automatic annotation (unreviewed entries).

Sub-pathway: precorrin-2 from uroporphyrinogen III
Step 1 of 1: uroporphyrinogen-III C-methyltransferase (EC 2.1.1.107); precorrin-2 dehydrogenase (EC 1.3.1.76). Genes: DM01DRAFT_1304978 (A0A1X2GI83)
  uroporphyrinogen III + 2 S-adenosyl-L-methionine = precorrin-2 + 2 S-adenosyl-L-homocysteine + H(+) [RHEA:32459]
  precorrin-2 + NAD(+) = sirohydrochlorin + NADH + 2 H(+) [RHEA:15613]

Sub-pathway: sirohydrochlorin from precorrin-2
Step 1 of 1: precorrin-2 dehydrogenase (EC 1.3.1.76). Genes: DM01DRAFT_1339896 (A0A1X2G5K8)
  precorrin-2 + NAD(+) = sirohydrochlorin + NADH + 2 H(+) [RHEA:15613]

Pathway: siroheme biosynthesis (porphyrin-containing compound metabolism) in Hesseltinella vesiculosa.
